DTTP biosynthesis in Bordetella genomosp. 12

Class: Pyrimidine metabolism. Proteins placed by automatic annotation (unreviewed entries).

Member: thymidylate synthase (EC 2.1.1.45). Genes: thyA (CAL22_18185, A0A261VC56)
  dUMP + (6R)-5,10-methylene-5,6,7,8-tetrahydrofolate = 7,8-dihydrofolate + dTMP [RHEA:12104]
